# Valine, leucine and isoleucine degradation - Marinibacterium anthonyi
KEGG pathway manh00280
Organism: Marinibacterium anthonyi (Prokaryotes > Bacteria > Alphaproteobacteria > Marinibacterium)
Genes are placed on KEGG's reference pathway by orthology. The organism may not use every step.
Class: Metabolism > Amino acid metabolism

Propanoyl-CoA metabolism, propanoyl-CoA => succinyl-CoA (module M00741, complete in this genome)
Step 1: Propanoyl-CoA => (S)-Methylmalonyl-CoA. ATP + Propanoyl-CoA + HCO3- <=> ADP + Orthophosphate + (S)-Methylmalonyl-CoA (R01859, EC 6.4.1.3). Catalysed by propionyl-CoA carboxylase alpha subunit: accA1_1 (LA6_001398); propionyl-CoA carboxylase beta subunit: accD5 (LA6_001392).
Step 2: (S)-Methylmalonyl-CoA <=> (R)-Methylmalonyl-CoA. (R)-Methylmalonyl-CoA <=> (S)-Methylmalonyl-CoA (R02765, EC 5.1.99.1). Catalysed by methylmalonyl-CoA/ethylmalonyl-CoA epimerase: LA6_003856.
Step 3: (R)-Methylmalonyl-CoA <=> Succinyl-CoA (R00833, EC 5.4.99.2). Catalysed by methylmalonyl-CoA mutase: scpA_2 (LA6_001402).

Leucine degradation, leucine => acetoacetate + acetyl-CoA (module M00036, partly present)
Step 1: L-Leucine <=> 4-Methyl-2-oxopentanoate. L-Leucine + 2-Oxoglutarate <=> 4-Methyl-2-oxopentanoate + L-Glutamate (R01090, EC 2.6.1.42). Catalysed by branched-chain amino acid aminotransferase: ilvE_1 (LA6_001018), ilvE_2 (LA6_004927), ilvE_3 (LA6_005090).
Step 2: 4-Methyl-2-oxopentanoate + Enzyme N6-(lipoyl)lysine => [Dihydrolipoyllysine-residue (2-methylpropanoyl)transferase] S-(3-methylbutanoyl)dihydrolipoyllysine. Reaction R07601 then R07602. No gene is listed for this step.
Step 3: [Dihydrolipoyllysine-residue (2-methylpropanoyl)transferase] S-(3-methylbutanoyl)dihydrolipoyllysine => 3-Methylbutanoyl-CoA + Enzyme N6-(dihydrolipoyl)lysine. Reaction R04097. No gene is listed for this step.
Step 4: Enzyme N6-(dihydrolipoyl)lysine => Enzyme N6-(lipoyl)lysine. Enzyme N6-(dihydrolipoyl)lysine + NAD+ <=> Enzyme N6-(lipoyl)lysine + NADH + H+ (R07618, EC 1.8.1.4). Catalysed by dihydrolipoyl dehydrogenase: lpd3 (LA6_000972), lpd (LA6_002011).
Step 5: From the product of step 3: 3-Methylbutanoyl-CoA => 3-Methylcrotonyl-CoA. 3-Methylbutanoyl-CoA + FAD <=> 3-Methylcrotonyl-CoA + FADH2 (R04095, EC 1.3.8.7). Catalysed by acyl-CoA dehydrogenase: mmgC_2 (LA6_003112), bbsG_1 (LA6_004186), mmgC_8 (LA6_005215), LA6_005400, bbsG_2 (LA6_005428), acdA_3 (LA6_005618).
Step 6: 3-Methylcrotonyl-CoA => 3-Methylglutaconyl-CoA. ATP + 3-Methylcrotonyl-CoA + HCO3- <=> ADP + Orthophosphate + 3-Methylglutaconyl-CoA (R04138, EC 6.4.1.4). Catalysed by 3-methylcrotonyl-CoA carboxylase alpha subunit: accA1_2 (LA6_003561); 3-methylcrotonyl-CoA carboxylase beta subunit: LA6_003564.
Step 7: 3-Methylglutaconyl-CoA <=> (S)-3-Hydroxy-3-methylglutaryl-CoA. (S)-3-Hydroxy-3-methylglutaryl-CoA <=> 3-Methylglutaconyl-CoA + H2O (R02085, EC 4.2.1.18). Catalysed by methylglutaconyl-CoA hydratase: echA8_4 (LA6_003559).
Step 8: (S)-3-Hydroxy-3-methylglutaryl-CoA => Acetoacetate. (S)-3-Hydroxy-3-methylglutaryl-CoA <=> Acetyl-CoA + Acetoacetate (R01360, EC 4.1.3.4). Catalysed by hydroxymethylglutaryl-CoA lyase: yngG_1 (LA6_003560), yngG_2 (LA6_005322).

Further reactions
- (S)-2-Methylbutanoyl-CoA => 2-Methylbut-2-enoyl-CoA. (S)-2-Methylbutanoyl-CoA + Acceptor <=> 2-Methylbut-2-enoyl-CoA + Reduced acceptor (R03172, EC 1.3.8.7). Catalysed by acyl-CoA dehydrogenase: mmgC_2, bbsG_1, mmgC_8, LA6_005400, bbsG_2, acdA_3.
- 2-Methylbut-2-enoyl-CoA => (2S,3S)-3-Hydroxy-2-methylbutanoyl-CoA. (2S,3S)-3-Hydroxy-2-methylbutanoyl-CoA <=> 2-Methylbut-2-enoyl-CoA + H2O (R04204, EC 4.2.1.17). Catalysed by 3-hydroxyacyl-CoA dehydrogenase / enoyl-CoA hydratase / 3-hydroxybutyryl-CoA epimerase: fadJ (LA6_003803), fadB_2 (LA6_005412); 3-hydroxyacyl-CoA dehydrogenase / enoyl-CoA hydratase / 3-hydroxybutyryl-CoA epimerase / enoyl-CoA isomerase: fadB_3 (LA6_005415).
- (2S,3S)-3-Hydroxy-2-methylbutanoyl-CoA <=> 2-Methylacetoacetyl-CoA. (2S,3S)-3-Hydroxy-2-methylbutanoyl-CoA + NAD+ <=> 2-Methylacetoacetyl-CoA + NADH + H+ (R04203, EC 1.1.1.35). Catalysed by 3-hydroxyacyl-CoA dehydrogenase / enoyl-CoA hydratase / 3-hydroxybutyryl-CoA epimerase: fadJ, fadB_2; 3-hydroxyacyl-CoA dehydrogenase / enoyl-CoA hydratase / 3-hydroxybutyryl-CoA epimerase / enoyl-CoA isomerase: fadB_3.
- 2-Methylacetoacetyl-CoA => Propanoyl-CoA + Acetyl-CoA. Propanoyl-CoA + Acetyl-CoA <=> CoA + 2-Methylacetoacetyl-CoA (R00927, EC 2.3.1.16). Catalysed by acetyl-CoA acyltransferase: fadA_2 (LA6_002704), fadA_5 (LA6_005424).
- Acetyl-CoA <=> Acetoacetyl-CoA. 2 Acetyl-CoA <=> CoA + Acetoacetyl-CoA (R00238, EC 2.3.1.16, 2.3.1.9). Catalysed by acetyl-CoA C-acetyltransferase: pcaF (LA6_000158), bktB (LA6_000357), phbA (LA6_000956), fadA_1 (LA6_001250), fadA_3 (LA6_003799), fadA_4 (LA6_005413); acetyl-CoA acyltransferase: fadA_2, fadA_5.
- 2-Methylpropanoyl-CoA => 2-Methylprop-2-enoyl-CoA. 2-Methylpropanoyl-CoA + Acceptor <=> 2-Methylprop-2-enoyl-CoA + Reduced acceptor (R02661, EC 1.3.8.7). Catalysed by acyl-CoA dehydrogenase: mmgC_2, bbsG_1, mmgC_8, LA6_005400, bbsG_2, acdA_3.
- 2-Methylprop-2-enoyl-CoA => (S)-3-Hydroxyisobutyryl-CoA. 2-Methylprop-2-enoyl-CoA + H2O <=> (S)-3-Hydroxyisobutyryl-CoA (R04224, EC 4.2.1.17). Catalysed by 3-hydroxyacyl-CoA dehydrogenase / enoyl-CoA hydratase / 3-hydroxybutyryl-CoA epimerase: fadJ, fadB_2; 3-hydroxyacyl-CoA dehydrogenase / enoyl-CoA hydratase / 3-hydroxybutyryl-CoA epimerase / enoyl-CoA isomerase: fadB_3.
- (S)-3-Hydroxyisobutyrate <=> (S)-Methylmalonate semialdehyde. (S)-3-Hydroxyisobutyrate + NAD+ <=> (S)-Methylmalonate semialdehyde + NADH + H+ (R05066, EC 1.1.1.31). Catalysed by 3-hydroxyisobutyrate dehydrogenase: hgd_1 (LA6_000418), mmsB (LA6_002018).
- (S)-Methylmalonate semialdehyde => Methylmalonate. (S)-Methylmalonate semialdehyde + NAD+ + H2O <=> Methylmalonate + NADH + H+ (R03869, EC 1.2.1.3). Catalysed by aldehyde dehydrogenase (NAD+): ald_1 (LA6_000228), aldA (LA6_004803), betB_3 (LA6_005227), puuC_2 (LA6_005452), xylC_2 (LA6_005901).
- Methylmalonate => (R)-Methylmalonyl-CoA. Methylmalonate + CoA + ATP <=> (R)-Methylmalonyl-CoA + AMP + Diphosphate (R03383, EC 6.2.1.-). Catalysed by malonyl-CoA/methylmalonyl-CoA synthetase: lcfB_5 (LA6_004128), lcfB_6 (LA6_004566).
- 3-Methylcrotonyl-CoA <=> 3-Hydroxyisovaleryl-CoA. 3-Hydroxyisovaleryl-CoA <=> 3-Methylcrotonyl-CoA + H2O (R04137, EC 4.2.1.17). Catalysed by 3-hydroxyacyl-CoA dehydrogenase / enoyl-CoA hydratase / 3-hydroxybutyryl-CoA epimerase: fadJ, fadB_2; 3-hydroxyacyl-CoA dehydrogenase / enoyl-CoA hydratase / 3-hydroxybutyryl-CoA epimerase / enoyl-CoA isomerase: fadB_3.
- Acetoacetate <=> Acetoacetyl-CoA. Succinyl-CoA + Acetoacetate <=> Succinate + Acetoacetyl-CoA (R00410, EC 2.8.3.5). Catalysed by 3-oxoacid CoA-transferase subunit A: scoA_1 (LA6_004002), scoA_2 (LA6_005879); 3-oxoacid CoA-transferase subunit B: scoB_1 (LA6_004005), scoB_2 (LA6_005878).
- Acetoacetate => Acetoacetyl-CoA. ATP + Acetoacetate + CoA <=> AMP + Diphosphate + Acetoacetyl-CoA (R01357, EC 6.2.1.16). Catalysed by acetoacetyl-CoA synthetase: acs (LA6_002715).
- L-Valine <=> 3-Methyl-2-oxobutanoic acid. L-Valine + 2-Oxoglutarate <=> 3-Methyl-2-oxobutanoic acid + L-Glutamate (R01214, EC 2.6.1.42). Catalysed by branched-chain amino acid aminotransferase: ilvE_1, ilvE_2, ilvE_3.
- 2-Methyl-3-oxopropanoate => Propanoyl-CoA. 2-Methyl-3-oxopropanoate + CoA + NAD+ <=> Propanoyl-CoA + CO2 + NADH + H+ (R00922, EC 1.2.1.27). Catalysed by malonate-semialdehyde dehydrogenase (acetylating) / methylmalonate-semialdehyde dehydrogenase: mmsA (LA6_002025).
- L-Isoleucine <=> (S)-3-Methyl-2-oxopentanoic acid. L-Isoleucine + 2-Oxoglutarate <=> (S)-3-Methyl-2-oxopentanoic acid + L-Glutamate (R02199, EC 2.6.1.42). Catalysed by branched-chain amino acid aminotransferase: ilvE_1, ilvE_2, ilvE_3.

Modules complete in this genome
- Propanoyl-CoA metabolism, propanoyl-CoA => succinyl-CoA (M00741)
